Starch and sucrose metabolism - Aerococcus sanguinicola
KEGG pathway asan00500
Organism: Aerococcus sanguinicola (Prokaryotes > Bacteria > Bacilli > Aerococcus)
Derived from the reference map by orthology, which does not show that the pathway is active here.
Class: Metabolism > Carbohydrate metabolism

## Glycogen biosynthesis, glucose-1P => glycogen/starch (module M00854, complete in this genome)
1) D-Glucose 1-phosphate => UDP-glucose. UTP + D-Glucose 1-phosphate <=> Diphosphate + UDP-glucose (R00289, EC 2.7.7.9). Catalysed by UTP--glucose-1-phosphate uridylyltransferase: AWM72_05765, AWM72_06815.
2) UDP-glucose => Amylose. Reaction R00292. No gene is listed for this step.
3) From the substrate of step 1: D-Glucose 1-phosphate => ADP-glucose. ATP + D-Glucose 1-phosphate <=> Diphosphate + ADP-glucose (R00948, EC 2.7.7.27). Catalysed by glucose-1-phosphate adenylyltransferase: AWM72_00375, glgC (AWM72_00380).
4) ADP-glucose => Amylose. ADP-glucose + Amylose <=> ADP + Amylose (R02421, EC 2.4.1.21). Catalysed by starch synthase: AWM72_00370.
5) Amylose <=> Starch (R02110, EC 2.4.1.18). Catalysed by 1,4-alpha-glucan branching enzyme: AWM72_00385.

## Glycogen degradation, glycogen => glucose-6P (module M00855, complete in this genome)
1) Starch => D-Glucose 1-phosphate. Starch + Orthophosphate <=> Amylose + D-Glucose 1-phosphate (R02111, EC 2.4.1.1). Catalysed by glycogen phosphorylase: AWM72_05530; 4-alpha-glucanotransferase: AWM72_05535; pullulanase: AWM72_06580.
2) D-Glucose 1-phosphate <=> D-Glucose 6-phosphate (R08639, EC 5.4.2.2). Catalysed by phosphoglucomutase: AWM72_05805.

## Further reactions
* D-Glucose => D-Glucose 6-phosphate. ATP + D-Glucose <=> ADP + D-Glucose 6-phosphate (R00299, EC 2.7.1.2). Catalysed by glucokinase: AWM72_07505.
* D-Glucose 6-phosphate <=> D-Fructose 6-phosphate (R00771, EC 5.3.1.9). Catalysed by glucose-6-phosphate isomerase: pgi (AWM72_01045).
* alpha,alpha'-Trehalose 6-phosphate => D-Glucose + D-Glucose 6-phosphate. H2O + alpha,alpha'-Trehalose 6-phosphate <=> D-Glucose + D-Glucose 6-phosphate (R00837, EC 3.2.1.93). Catalysed by trehalose-6-phosphate hydrolase: AWM72_03810.
* alpha,alpha-Trehalose => alpha,alpha'-Trehalose 6-phosphate. alpha,alpha-Trehalose + Protein N(pi)-phospho-L-histidine <=> alpha,alpha'-Trehalose 6-phosphate + Protein histidine (R02780, EC 2.7.1.201). Catalysed by sugar PTS system EIIA component: AWM72_05665; trehalose PTS system EIIBC or EIIBCA component: AWM72_03815.
* Cellobiose => D-Glucose. Cellobiose + H2O <=> 2 D-Glucose (R00306, EC 3.2.1.21). Catalysed by beta-glucosidase: AWM72_05450, AWM72_08740, AWM72_06325.
* Cellodextrin => Cellobiose + D-Glucose. Cellodextrin + (n-2) H2O <=> (n-2) D-Glucose + Cellobiose (R02887, EC 3.2.1.21). Catalysed by beta-glucosidase: AWM72_05450, AWM72_08740, AWM72_06325.
* Starch <=> Dextrin + Maltose (R02112, EC 3.2.1.1). Catalysed by alpha-amylase: AWM72_03790.
* Maltose => Maltose 6'-phosphate. Protein N(pi)-phospho-L-histidine + Maltose <=> Protein histidine + Maltose 6'-phosphate (R04111, EC 2.7.1.208). Catalysed by sugar PTS system EIIA component: AWM72_05665; maltose PTS system EIICB or EIICBA component: AWM72_05545.
* Maltose 6'-phosphate => Maltose. Maltose 6'-phosphate + H2O <=> Maltose + Orthophosphate (R10486, EC 3.1.3.90). Catalysed by maltose 6'-phosphate phosphatase: AWM72_05550.
* Maltose => D-Glucose + Amylose. Amylose + n D-Glucose <=> n Maltose (R05196, EC 2.4.1.25). Catalysed by 4-alpha-glucanotransferase: AWM72_05535.
* Maltodextrin => Maltose. Maltodextrin + H2O <=> Maltose (R11262, EC 3.2.1.1). Catalysed by alpha-amylase: AWM72_03790.
* Sucrose => D-Glucose + D-Fructose. Sucrose + H2O <=> D-Fructose + D-Glucose (R00801, EC 3.2.1.26). Catalysed by beta-fructofuranosidase: AWM72_03610.
* D-Fructose => D-Fructose 6-phosphate. ATP + D-Fructose <=> ADP + D-Fructose 6-phosphate (R00760, EC 2.7.1.4). Catalysed by fructokinase: AWM72_03620.
* Sucrose => Sucrose 6-phosphate. Sucrose + Protein N(pi)-phospho-L-histidine <=> Sucrose 6-phosphate + Protein histidine (R00811, EC 2.7.1.211). Catalysed by sucrose PTS system EIIBCA or EIIBC component: AWM72_03615.
* Sucrose 6-phosphate => D-Fructose + D-Glucose 6-phosphate. Sucrose 6-phosphate + H2O <=> D-Fructose + D-Glucose 6-phosphate (R03921, EC 3.2.1.26). Catalysed by beta-fructofuranosidase: AWM72_03610.
* beta-D-Glucoside => D-Glucose. beta-D-Glucoside + H2O <=> D-Glucose + ROH (R03527, EC 3.2.1.21). Catalysed by beta-glucosidase: AWM72_05450, AWM72_08740, AWM72_06325.

## Modules complete in this genome
* Glycogen degradation, glycogen => glucose-6P (M00855)
* Glycogen biosynthesis, glucose-1P => glycogen/starch (M00854)
